TCA cycle in Corynebacterium sputi DSM 45148
Subsystem of EMBL GEMs Corynebacterium sputi DSM 45148, a genome-scale metabolic model of Corynebacterium sputi DSM 45148. It holds 3 reactions and 3 genes.
The model file names no subsystems; reactions are grouped by the subsystem or pathway that their identifiers have in BiGG, VMH, KEGG or MetaCyc, so a group may be only a fragment of its pathway.

1. Pyruvate carboxylase (PC), EC 6.4.1.1
   ATP + Bicarbonate + Pyruvate -> ADP + H+ + Oxaloacetate + Phosphate  (cytosol)
   Genes: WP_027019050.1 or WP_027020712.1

2. Pyruvate dehydrogenase (dihydrolipoamide dehydrogenase) reversible (PDHcr), EC 1.8.1.4
   NAD+ + Dihydrolipoamide -> H+ + NADH + Lipoamide  (cytosol)
   Genes: WP_027019255.1

3. Oxoglutarate dehydrogenase (lipoamide) (AKGDa), EC 1.2.4.2
   2-Oxoglutarate + H+ + Lipoamide <-> CO2 + S Succinyldihydrolipoamide  (cytosol)

Genes: WP_027019050.1, WP_027020712.1, WP_027019255.1